Flavobacterium_frigidarium_A8_bc54_testmultiplegenomes (TheMEMOLab/SalmonMicrobialGenomeAtlas_SMGA): Fatty acid oxidation
Organism: Flavobacterium frigidarium
9 reactions and 11 genes.

- Acetyl-CoA + Butanoyl-CoA <=> 3-Oxohexanoyl-CoA + CoA in the cytosol. acetyl-CoA C-acyltransferase (butanoyl-CoA) (r) (EC 2.3.1.16, 2.3.1.9), encoded by (Flavobacterium_frigidarium_A8_bc54__testmultiplegenomes.RAST.CDS.3686 or Flavobacterium_frigidarium_A8_bc54__testmultiplegenomes.RAST.CDS.3685) or Flavobacterium_frigidarium_A8_bc54__testmultiplegenomes.RAST.CDS.2292.
- Acetyl-CoA + Hexanoyl-CoA (n-C6:0CoA) <=> 3-Oxooctanoyl-CoA + CoA in the cytosol. acetyl-CoA C-acyltransferase (hexanoyl-CoA) (r) (EC 2.3.1.9), encoded by Flavobacterium_frigidarium_A8_bc54__testmultiplegenomes.RAST.CDS.2292.
- Acetyl-CoA + Octanoyl-CoA (n-C8:0CoA) <=> 3-Oxodecanoyl-CoA + CoA in the cytosol. acetyl-CoA C-acyltransferase (octanoyl-CoA) (r) (EC 2.3.1.16, 2.3.1.9), encoded by Flavobacterium_frigidarium_A8_bc54__testmultiplegenomes.RAST.CDS.2292.
- Acetyl-CoA + Decanoyl-CoA (n-C10:0CoA) <=> 3-Oxododecanoyl-CoA + CoA in the cytosol. acetyl-CoA C-acyltransferase (decanoyl-CoA) (r) (EC 2.3.1.9), encoded by Flavobacterium_frigidarium_A8_bc54__testmultiplegenomes.RAST.CDS.2292.
- Acetyl-CoA + Tetradecanoyl-CoA (n-C14:0CoA) <=> 3-oxopalmitoyl-CoA(4-) + CoA in the cytosol. acetyl-CoA C-acyltransferase (tetradecanoyl-CoA) (r) (EC 2.3.1.155, 2.3.1.16, 2.3.1.9), encoded by Flavobacterium_frigidarium_A8_bc54__testmultiplegenomes.RAST.CDS.2292.
- Acetyl-CoA + ATP + Bicarbonate => ADP + H+ + Malonyl-CoA + phosphate in the cytosol. Acetyl Coenzyme A Carboxylase (EC 6.4.1.2), encoded by (Flavobacterium_frigidarium_A8_bc54__testmultiplegenomes.RAST.CDS.2081 or Flavobacterium_frigidarium_A8_bc54__testmultiplegenomes.RAST.CDS.2080) or Flavobacterium_frigidarium_A8_bc54__testmultiplegenomes.RAST.CDS.1511 or Flavobacterium_frigidarium_A8_bc54__testmultiplegenomes.RAST.CDS.2204.
- acyl carrier protein + Malonyl-CoA <=> CoA + Malonyl-[acyl-carrier protein] in the cytosol. Malonyl Coenzyme A-Acp Transacylase (EC 2.3.1.-, 2.3.1.0, 2.3.1.39), encoded by (Flavobacterium_frigidarium_A8_bc54__testmultiplegenomes.RAST.CDS.3119 or Flavobacterium_frigidarium_A8_bc54__testmultiplegenomes.RAST.CDS.698) or Flavobacterium_frigidarium_A8_bc54__testmultiplegenomes.RAST.CDS.236.
- H2O + Palmitoyl-ACP (n-C16:0ACP) <=> acyl carrier protein + H+ + Hexadecanoate (n-C16:0) in the cytosol. Fatty-Acyl-Acp Hydrolase, encoded by Flavobacterium_frigidarium_A8_bc54__testmultiplegenomes.RAST.CDS.3837.
- acyl carrier protein + Acetyl-CoA <=> Acetyl-ACP + CoA in the cytosol. Acetyl Coenzyme A Acp Transacylase (EC 2.3.1.-, 2.3.1.179, 2.3.1.180), encoded by Flavobacterium_frigidarium_A8_bc54__testmultiplegenomes.RAST.CDS.3119 or Flavobacterium_frigidarium_A8_bc54__testmultiplegenomes.RAST.CDS.698.